L-leucine biosynthesis in Baekduia soli

Class: Amino-acid biosynthesis. Proteins placed by automatic annotation (unreviewed entries).

Sub-pathway: L-leucine from 3-methyl-2-oxobutanoate
Step 1 of 4: 2-isopropylmalate synthase (EC 2.3.3.13). Genes: leuA (FSW04_17420, A0A5B8U842)
  3-methyl-2-oxobutanoate + acetyl-CoA + H2O = (2S)-2-isopropylmalate + CoA + H(+) [RHEA:21524]
Step 2 of 4: 3-isopropylmalate dehydratase (EC 4.2.1.33). Genes: leuD (FSW04_13035, A0A5B8U641), leuC (FSW04_13040, A0A5B8U6W3), leuC (FSW04_17400, A0A5B8U7U1), leuD (FSW04_17395, A0A5B8U8A2)
  (2R,3S)-3-isopropylmalate = (2S)-2-isopropylmalate [RHEA:32287]
Step 3 of 4: 3-isopropylmalate dehydrogenase (EC 1.1.1.85). Genes: leuB (FSW04_17385, A0A5B8U7T4)
  (2R,3S)-3-isopropylmalate + NAD(+) = 4-methyl-2-oxopentanoate + CO2 + NADH [RHEA:32271]
Step 4 of 4: branched-chain-amino-acid transaminase (EC 2.6.1.42). Genes: ilvE (FSW04_17380, A0A5B8U967)
  L-isoleucine + 2-oxoglutarate = (S)-3-methyl-2-oxopentanoate + L-glutamate [RHEA:24801]
  L-valine + 2-oxoglutarate = 3-methyl-2-oxobutanoate + L-glutamate [RHEA:24813]
  L-leucine + 2-oxoglutarate = 4-methyl-2-oxopentanoate + L-glutamate [RHEA:18321]
